# Toll-like receptor signaling pathway - Xiphophorus maculatus (southern platyfish)
KEGG pathway xma04620
Organism: Xiphophorus maculatus (southern platyfish) (Eukaryotes > Animals > Fishes > other Teleostei)
Derived from the reference map by orthology, which does not show that the pathway is active here.
Class: Organismal Systems > Immune system

Interactions and regulation (reference wiring, genes placed by orthology)
tlr1 binds tlr18/102226787 [TLR2]/102227045 [TLR2].
tlr18/102226787 [TLR2]/102227045 [TLR2] activates 102216748 [RAC1] group (102216748 [RAC1], 102217008 [RAC1], 102217124 [RAC1], 102218748 [RAC1], 102226330 [RAC1]) and the complex of myd88 + tollip + tirap.
102216748 [RAC1] group activates pik3cb group (pik3cb, pik3cd, pik3r2, pik3r1, pik3r3b, 102218230 [PIK3CA_B_D], 102225882 [PIK3CA_B_D], 102226157 [PIK3CA_B_D], 102233436 [PIK3R1_2_3], 102235425 [PIK3R1_2_3], 102236577 [PIK3R1_2_3]).
pik3cb group indirectly activates akt2 group (akt2, akt1, akt3b, akt3a).
akt2 group indirectly activates nfkb1/rela.
nfkb1/rela induces expression of tnfa/111609466 [TNF], il1b/102231459 [IL1B]/111610322 [IL1B], il12a group (il12a, il12b2, il12ba, il12bb), cxcl19/102217177 [IL8]/102217432 [IL8], 102218355 [CCL3] group (102218355 [CCL3], 102218604 [CCL3], 102218864 [CCL3], 106699894 [CCL3], 111610850 [CCL3]) and 102221282 [CCL4] group (102221282 [CCL4], 102224548 [CCL4], 111610769 [CCL4], 111612306 [CCL4]).
myd88 activates fadd and the complex of irak1 + irak4.
fadd activates casp8 group (casp8, casp10, 102237443 [CASP8], 111608841 [CASP8]).
The complex of irak1 + irak4 activates traf6.
traf6 activates map3k7/102232287 [MAP3K7] and irf5.
map3k7/102232287 [MAP3K7] activates ikbkb, map2k6/102219049 [MAP2K6] and map2k4b/map2k4/map2k7 by phosphorylation.
ikbkb phosphorylates nfkbiab/102217801 [NFKBIA].
nfkbiab/102217801 [NFKBIA] inhibits nfkb1/rela.
map2k4b/map2k4/map2k7 phosphorylates mapk8b group (mapk8b, mapk10, mapk8a, mapk9).
mapk8b group phosphorylates fosaa group (fosaa, fosab, jun, 102222672 [FOS]).
fosaa group induces expression of tnfa/111609466 [TNF], il1b/102231459 [IL1B]/111610322 [IL1B], il12a group, cxcl19/102217177 [IL8]/102217432 [IL8], 102218355 [CCL3] group and 102221282 [CCL4] group.
map2k6/102219049 [MAP2K6] phosphorylates mapk14a group (mapk14a, mapk13, mapk11, mapk14b, mapk12a, 102223422 [P38], zgc:171775).
mapk14a group activates fosaa group.
irf5 induces expression of tnfa/111609466 [TNF], il1b/102231459 [IL1B]/111610322 [IL1B], il12a group, cxcl19/102217177 [IL8]/102217432 [IL8], 102218355 [CCL3] group and ifnphi4/106699651 [IFNA]/106700431 [IFNA].
irf5 is linked to 102221282 [CCL4] group (relation type not given).
The complex of myd88 + tirap activates traf6.
tab1 binds tab2 and map3k7/102232287 [MAP3K7].
The complex of ikbkb + 102221657 [IKBKA]/102226088 [IKBKA] + ikbkg activates nfkb1.
tlr5a/102234695 [TLR5] activates myd88.
ripk1l inhibits traf6.
map3k8 inhibits nfkb1.
map3k8 phosphorylates map2k1/map2k2a.
map2k1/map2k2a phosphorylates mapk1/mapk3.
mapk1/mapk3 activates fosaa group.
tlr3 activates ticam1.
ticam1 activates traf3 and the complex of traf6 + ripk1l.
The complex of traf6 + ripk1l activates map3k7/102232287 [MAP3K7].
traf3 activates the complex of tbk1 + ikbke.
The complex of tbk1 + ikbke activates irf7 and irf3 by phosphorylation.
irf7 induces expression of ifnphi4/106699651 [IFNA]/106700431 [IFNA].
irf3 induces expression of cd40/ltbr, 102236467 [CXCL10] and 102231635 [CXCL9].
102221297 [TLR8] binds myd88.
myd88 activates irak1.
irak4 binds traf6.
irak4 activates irak1 by phosphorylation.
irak1 activates irf7 by phosphorylation.
traf6 activates irf7 by phosphorylation.
102221657 [IKBKA]/102226088 [IKBKA] phosphorylates irf7.
ifnphi4/106699651 [IFNA]/106700431 [IFNA] activates 102219036 [IFNAR2].
102219036 [IFNAR2] activates jak1 and tyk2.
tyk2 activates the complex of irf9 + stat2 + stat1a/102225755 [STAT1].
The complex of irf9 + stat2 + stat1a/102225755 [STAT1] induces expression of 102236467 [CXCL10].
jak1 activates the complex of irf9 + stat2 + stat1a/102225755 [STAT1].
stat1a/102225755 [STAT1] induces expression of 102231635 [CXCL9].

Genes
102218230: phosphatidylinositol 4,5-bisphosphate 3-kinase catalytic subunit alpha isoform-like [K00922; EC 2.7.1.153]
102225882: phosphatidylinositol 4,5-bisphosphate 3-kinase catalytic subunit alpha isoform [K00922; EC 2.7.1.153]
102226157: phosphatidylinositol 4,5-bisphosphate 3-kinase catalytic subunit alpha isoform-like [K00922; EC 2.7.1.153]
pik3cb (102230257): phosphatidylinositol 4,5-bisphosphate 3-kinase catalytic subunit beta isoform [K00922; EC 2.7.1.153]
pik3cd (102231707): phosphatidylinositol 4,5-bisphosphate 3-kinase catalytic subunit delta isoform isoform X1 [K00922; EC 2.7.1.153]
ctsk (102230067): cathepsin K-like [K01371; EC 3.4.22.38]
fadd (102230597): FAS-associated death domain protein [K02373]
nfkb1 (102218233): LOW QUALITY PROTEIN: nuclear factor NF-kappa-B p105 subunit [K02580]
pik3r2 (102216436): phosphatidylinositol 3-kinase regulatory subunit gamma isoform X1 [K02649]
pik3r1 (102216923): phosphatidylinositol 3-kinase regulatory subunit alpha isoform X1 [K02649]
pik3r3b (102226265): phosphatidylinositol 3-kinase regulatory subunit gamma isoform X2 [K02649]
102233436: phosphatidylinositol 3-kinase regulatory subunit gamma-like isoform X1 [K02649]
102235425: phosphatidylinositol 3-kinase regulatory subunit alpha-like isoform X1 [K02649]
102236577: phosphatidylinositol 3-kinase regulatory subunit gamma-like isoform X1 [K02649]
ripk1l (102226461): receptor-interacting serine/threonine-protein kinase 1 [K02861; EC 2.7.11.1]
tnfa (102231253): tumor necrosis factor superfamily, member 2 [K03156]
111609466: tumor necrosis factor superfamily, member 2 [K03156]
cd40 (102228192): tumor necrosis factor receptor superfamily member 5-like [K03160]
ltbr (111608091): tumor necrosis factor receptor superfamily member 3 [K03160]
traf3 (102234631): TNF receptor-associated factor 3 [K03174]
traf6 (102220826): TNF receptor-associated factor 6 [K03175; EC 2.3.2.27]
map2k1 (102217036): dual specificity mitogen-activated protein kinase kinase 1 [K04368; EC 2.7.12.2]
map2k2a (102225775): dual specificity mitogen-activated protein kinase kinase 2 [K04369; EC 2.7.12.2]
mapk1 (102235941): mitogen-activated protein kinase 1 [K04371; EC 2.7.11.24]
mapk3 (102237032): mitogen-activated protein kinase 1-like [K04371; EC 2.7.11.24]
102222672: proto-oncogene c-Fos-like [K04379]
fosaa (102223022): proto-oncogene c-Fos-like isoform X1 [K04379]
fosab (102224057): proto-oncogene c-Fos-like [K04379]
102216748: ras-related C3 botulinum toxin substrate 1-like [K04392]
102217008: ras-related C3 botulinum toxin substrate 1-like [K04392]
102217124: ras-related C3 botulinum toxin substrate 1-like [K04392]
102218748: ras-related C3 botulinum toxin substrate 1-like [K04392]
102226330: ras-related C3 botulinum toxin substrate 1 [K04392]
casp8 (102236921): caspase-8-like [K04398; EC 3.4.22.61]
102237443: caspase-8-like isoform X1 [K04398; EC 3.4.22.61]
casp10 (102237850): caspase-8-like isoform X1 [K04398; EC 3.4.22.61]
111608841: caspase-8-like [K04398; EC 3.4.22.61]
tab1 (102220462): TGF-beta-activated kinase 1 and MAP3K7-binding protein 1 isoform X1 [K04403]
tab2 (102236763): TGF-beta-activated kinase 1 and MAP3K7-binding protein 2 isoform X1 [K04404]
map3k8 (102235260): mitogen-activated protein kinase kinase kinase 8 [K04415; EC 2.7.11.25]
map3k7 (102226534): mitogen-activated protein kinase kinase kinase 7 isoform X1 [K04427; EC 2.7.11.25]
102232287: mitogen-activated protein kinase kinase kinase 7-like isoform X1 [K04427; EC 2.7.11.25]
map2k4b (102225231): dual specificity mitogen-activated protein kinase kinase 4-like isoform X1 [K04430; EC 2.7.12.2]
map2k4 (102232155): dual specificity mitogen-activated protein kinase kinase 4 isoform X2 [K04430; EC 2.7.12.2]
map2k7 (102238025): dual specificity mitogen-activated protein kinase kinase 7 isoform X1 [K04431; EC 2.7.12.2]
102219049: dual specificity mitogen-activated protein kinase kinase 6-like [K04433; EC 2.7.12.2]
map2k6 (102221885): dual specificity mitogen-activated protein kinase kinase 6 [K04433; EC 2.7.12.2]
mapk8b (102221148): mitogen-activated protein kinase 8 isoform X1 [K04440; EC 2.7.11.24]
mapk10 (102226476): mitogen-activated protein kinase 10 isoform X1 [K04440; EC 2.7.11.24]
mapk8a (102234094): mitogen-activated protein kinase 8-like isoform X3 [K04440; EC 2.7.11.24]
mapk9 (102237237): mitogen-activated protein kinase 9-like isoform X1 [K04440; EC 2.7.11.24]
mapk14a (102218102): mitogen-activated protein kinase 14A-like [K04441; EC 2.7.11.24]
102223422: mitogen-activated protein kinase 12-like [K04441; EC 2.7.11.24]
mapk13 (102223477): mitogen-activated protein kinase 13-like [K04441; EC 2.7.11.24]
mapk11 (102223674): mitogen-activated protein kinase 11-like [K04441; EC 2.7.11.24]
mapk14b (102231047): mitogen-activated protein kinase 14A isoform X1 [K04441; EC 2.7.11.24]
zgc:171775 (102233752): mitogen-activated protein kinase 12-like [K04441; EC 2.7.11.24]
mapk12a (102233918): mitogen-activated protein kinase 12-like [K04441; EC 2.7.11.24]
jun (102230050): transcription factor AP-1 [K04448]
jun (102234665): transcription factor AP-1-like [K04448]
akt2 (102224082): RAC-beta serine/threonine-protein kinase [K04456; EC 2.7.11.1]
akt1 (102225808): RAC-alpha serine/threonine-protein kinase [K04456; EC 2.7.11.1]
akt3b (102232504): RAC-gamma serine/threonine-protein kinase [K04456; EC 2.7.11.1]
akt3a (102237954): RAC-gamma serine/threonine-protein kinase [K04456; EC 2.7.11.1]
102221657: inhibitor of nuclear factor kappa-B kinase subunit alpha-like isoform X1 [K04467; EC 2.7.11.10]
102226088: inhibitor of nuclear factor kappa-B kinase subunit alpha-like [K04467; EC 2.7.11.10]
102231459: interleukin 1 beta [K04519]
il1b (106700093): interleukin 1 beta [K04519]
111610322: interleukin 1 beta [K04519]
irf9 (102232232): interferon regulatory factor 9 [K04693]
myd88 (102234764): myeloid differentiation primary response protein MyD88 [K04729]
irak1 (102231075): interleukin-1 receptor-associated kinase 1 isoform X1 [K04730; EC 2.7.11.1]
irak4 (102235789): interleukin-1 receptor-associated kinase 4 isoform X1 [K04733; EC 2.7.11.1]
102217801: NF-kappa-B inhibitor alpha-like [K04734]
nfkbiab (102228531): NF-kappa-B inhibitor alpha [K04734]
rela (102219636): transcription factor p65-like isoform X1 [K04735]
102219036: interferon alpha/beta receptor 2-like isoform X1 [K05131]
tlr1 (102229909): toll-like receptor 1 [K05398]
bpifcl (102219125): lipopolysaccharide-binding protein-like [K05399]
tlr3 (102217195): toll-like receptor 3 isoform X1 [K05401]
tollip (102236218): toll-interacting protein [K05402]
tirap (102237713): LOW QUALITY PROTEIN: toll/interleukin-1 receptor domain-containing adapter protein [K05403]
il12a (111612051): interleukin 12A [K05406]
102218355: C-C motif chemokine 3 [K05408]
102218604: C-C motif chemokine 3 [K05408]
102218864: C-C motif chemokine 3 [K05408]
106699894: C-C motif chemokine 3 [K05408]
111610850: C-C motif chemokine 3 [K05408]
tbk1 (102227107): serine/threonine-protein kinase TBK1 [K05410; EC 2.7.11.10]
irf3 (102228854): interferon regulatory factor 3-like isoform X1 [K05411]
106699651: interferon alpha [K05414]
106700431: interferon alpha [K05414]
ifnphi4 (111609837): interferon alpha [K05414]
102231635: C-X-C motif chemokine 9 [K05416]
il12b2 (102220212): interleukin 12B [K05425]
il12ba (102220488): interleukin 12B [K05425]
il12bb (102226505): interleukin 12B [K05425]
ticam1 (102229375): TIR domain-containing adapter molecule 1-like [K05842]
ikbkb (102223773): inhibitor of nuclear factor kappa-B kinase subunit beta [K07209; EC 2.7.11.10]
ikbkg (102233509): NF-kappa-B essential modulator isoform X1 [K07210]
ikbke (102228722): inhibitor of nuclear factor kappa-B kinase subunit epsilon [K07211; EC 2.7.11.10]
irf5 (102228154): interferon regulatory factor 5 [K09446]
irf7 (102220023): interferon regulatory factor 7 isoform X2 [K09447]
102217177: interleukin 8 [K10030]
102217432: interleukin 8 [K10030]
cxcl19 (102233259): interleukin 8 [K10030]
102226787: toll-like receptor 2 type-2 [K10159]
102227045: toll-like receptor 2 type-1 [K10159]
tlr18 (102230797): toll-like receptor 2 type-2 isoform X1 [K10159]
tlr5a (102232760): toll-like receptor 5 isoform X1 [K10168]
102234695: toll-like receptor 5 [K10168]
102221297: toll-like receptor 8 [K10170]
jak1 (102225542): tyrosine-protein kinase JAK1 [K11217; EC 2.7.10.2]
tyk2 (102232564): non-receptor tyrosine-protein kinase TYK2 [K11219; EC 2.7.10.2]
102225755: signal transducer and activator of transcription 1-like [K11220]
stat1a (102237914): signal transducer and activator of transcription 1-alpha/beta isoform X1 [K11220]
stat2 (102236235): signal transducer and activator of transcription 1-alpha/beta [K11221]
102236467: C-X-C motif chemokine 10-like [K12671]
102221282: C-C motif chemokine 4 [K12964]
102224548: C-C motif chemokine 4 [K12964]
111610769: C-C motif chemokine 4 [K12964]
111612306: C-C motif chemokine 4 [K12964]
